# Coenzyme metabolism > phylloquinone biosynthesis > isochorismate synthase (ICS)

Organism: Vaccinium macrocarpon
Source: MapMan bin assignment (PLAZA 5.0)

Genes assigned to this bin (1):
- vmacro17511

Identifier: 7.14.2
Parent bin: Coenzyme metabolism > phylloquinone biosynthesis
